A KEGG organism pathway
Organism: Proteus columbae (Prokaryotes > Bacteria > Enterobacteria > Proteus)
The steps and any description are KEGG's general ones. This genome's genes are matched to them by orthology.
Only part of this genome's gene assignments is listed here.

## Genes
- F1325_07765: NADP-dependent isocitrate dehydrogenase [K00031; EC 1.1.1.42]
- fadD (F1325_09960): long-chain-fatty-acid--CoA ligase FadD [K01897; EC 6.2.1.3]
- F1325_13790: long-chain fatty acid--CoA ligase [K01897; EC 6.2.1.3]
- nudC (F1325_17400): NAD(+) diphosphatase [K03426; EC 3.6.1.22]
- F1325_12305: catalase [K03781; EC 1.11.1.6]
- sodB (F1325_08620): superoxide dismutase [Fe] [K04564; EC 1.15.1.1]
- sodA (F1325_18745): superoxide dismutase [Mn] [K04564; EC 1.15.1.1]

This pathway is Peroxisome - Proteus columbae.
KEGG pathway pcol04146
Class: Cellular Processes > Transport and catabolism
